One subsystem of 187982.4 (emmamglass/ProbioticsAndWomensHealth), a genome-scale metabolic model of Amycolatopsis palatopharyngis: 3 reactions and 7 genes.
The model file names no subsystems; reactions are grouped by the subsystem or pathway that their identifiers have in BiGG, VMH, KEGG or MetaCyc, so a group may be only a fragment of its pathway.
The model names genes by KEGG entries, such as rrs:RoseRS_2559. These are probably homologs, not this organism's own genes.

- L-Alanine ⇌ D-Alanine in the cytosol. ALAR (EC 5.1.1.1), encoded by rrs:RoseRS_2559 or cbq:AL705_02610 or amq:AMETH_0713.
- D-Alanine + (Ribitol phosphate)n + ATP ⇌ O-D-Alanyl-poly(ribitol phosphate) + PPi + AMP + H+ in the cytosol. D-Alanine:poly(ribitol phosphate) ligase (AMP-forming) (EC 6.1.1.13), encoded by pmw:B2K_20285 or bcad:DBX24_08185.
- ATP + 2 D-Alanine → ADP + Phosphate + H+ + Ala-Ala in the cytosol. ALAALAr (EC 6.3.2.4), encoded by amyy:YIM_48250 or aab:A4R43_19535.

Subsystem: D-Alanine metabolism